Organism: Bombycilla garrulus. Proteins placed by automatic annotation (unreviewed entries).

Sub-pathway: lanosterol from farnesyl diphosphate
Step 1 of 3: squalene synthase (EC 2.5.1.21). Genes: Fdft1 (BOMGAR_R04775, A0A7L1LV93)
  2 (2E,6E)-farnesyl diphosphate + NADH + H(+) = squalene + 2 diphosphate + NAD(+) [RHEA:32299]
  2 (2E,6E)-farnesyl diphosphate + NADPH + H(+) = squalene + 2 diphosphate + NADP(+) [RHEA:32295]
  presqualene diphosphate + NADPH + H(+) = squalene + diphosphate + NADP(+) [RHEA:22232]
  presqualene diphosphate + NADH + H(+) = squalene + diphosphate + NAD(+) [RHEA:22228]
  2 (2E,6E)-farnesyl diphosphate = presqualene diphosphate + diphosphate [RHEA:22672]

Pathway: lanosterol biosynthesis (terpene metabolism) in Bombycilla garrulus.
